Pathway: Glycolysis / Gluconeogenesis - Parasynechococcus marenigrum
KEGG pathway syw00010
Organism: Parasynechococcus marenigrum (Prokaryotes > Bacteria > Cyanobacteriota > Parasynechococcus)
Genes are placed on KEGG's reference pathway by orthology. The organism may not use every step.
Class: Metabolism > Carbohydrate metabolism

Glycolysis is the process of converting glucose into pyruvate and generating small amounts of ATP (energy) and NADH (reducing power). It is a central pathway that produces important precursor metabolites: six-carbon compounds of glucose-6P and fructose-6P and three-carbon compounds of glycerone-P, glyceraldehyde-3P, glycerate-3P, phosphoenolpyruvate, and pyruvate. Acetyl-CoA, another important precursor metabolite, is produced by oxidative decarboxylation of pyruvate. When the enzyme genes of this pathway are examined in completely sequenced genomes, the reaction steps of three-carbon compounds from glycerone-P to pyruvate form a conserved core module, which is found in almost all organisms and which sometimes contains operon structures in bacterial genomes. Gluconeogenesis is a synthesis pathway of glucose from noncarbohydrate precursors. It is essentially a reversal of glycolysis with minor variations of alternative paths.

[Glycolysis, core module involving three-carbon compounds (module M00002, complete in this genome)]
(1) Glycerone phosphate <=> D-Glyceraldehyde 3-phosphate. D-Glyceraldehyde 3-phosphate <=> Glycerone phosphate (R01015, EC 5.3.1.1). Catalysed by triosephosphate isomerase (TIM): tpiA (SYNW0823).
(2) D-Glyceraldehyde 3-phosphate <=> 3-Phospho-D-glyceroyl phosphate. D-Glyceraldehyde 3-phosphate + Orthophosphate + NAD+ <=> 3-Phospho-D-glyceroyl phosphate + NADH + H+ (R01061, EC 1.2.1.59). Catalysed by glyceraldehyde-3-phosphate dehydrogenase (NAD(P)+) (phosphorylating): gap2 (SYNW0030). Alternatively: D-Glyceraldehyde 3-phosphate + Orthophosphate + NADP+ <=> 3-Phospho-D-glyceroyl phosphate + NADPH + H+ (R01063, EC 1.2.1.59). Catalysed by glyceraldehyde-3-phosphate dehydrogenase (NAD(P)+) (phosphorylating): gap2.
(3) 3-Phospho-D-glyceroyl phosphate <=> 3-Phospho-D-glycerate. ATP + 3-Phospho-D-glycerate <=> ADP + 3-Phospho-D-glyceroyl phosphate (R01512, EC 2.7.2.3). Catalysed by phosphoglycerate kinase: pgk (SYNW2329).
(4) 3-Phospho-D-glycerate <=> 2-Phospho-D-glycerate. 2-Phospho-D-glycerate <=> 3-Phospho-D-glycerate (R01518, EC 5.4.2.12). Catalysed by 2,3-bisphosphoglycerate-independent phosphoglycerate mutase: pgmI (SYNW0519).
(5) 2-Phospho-D-glycerate <=> Phosphoenolpyruvate. 2-Phospho-D-glycerate <=> Phosphoenolpyruvate + H2O (R00658, EC 4.2.1.11). Catalysed by enolase 1/2/3: eno (SYNW2348).
(6) Phosphoenolpyruvate => Pyruvate. ATP + Pyruvate <=> ADP + Phosphoenolpyruvate (R00200, EC 2.7.1.40). Catalysed by pyruvate kinase: pykF (SYNW1298).

[Pyruvate oxidation, pyruvate => acetyl-CoA (module M00307, complete in this genome)]
(1) Pyruvate + Thiamin diphosphate => 2-(alpha-Hydroxyethyl)thiamine diphosphate. Pyruvate + Thiamin diphosphate <=> 2-(alpha-Hydroxyethyl)thiamine diphosphate + CO2 (R00014, EC 1.2.4.1). Catalysed by pyruvate dehydrogenase E1 component subunit alpha: pdhA (SYNW1620); pyruvate dehydrogenase E1 component subunit beta: pdhB (SYNW1055).
(2) 2-(alpha-Hydroxyethyl)thiamine diphosphate + Enzyme N6-(lipoyl)lysine <=> [Dihydrolipoyllysine-residue acetyltransferase] S-acetyldihydrolipoyllysine + Thiamin diphosphate (R03270, EC 1.2.4.1). Catalysed by pyruvate dehydrogenase E1 component subunit alpha: pdhA; pyruvate dehydrogenase E1 component subunit beta: pdhB.
(3) [Dihydrolipoyllysine-residue acetyltransferase] S-acetyldihydrolipoyllysine <=> Acetyl-CoA + Enzyme N6-(dihydrolipoyl)lysine. Acetyl-CoA + Enzyme N6-(dihydrolipoyl)lysine <=> CoA + [Dihydrolipoyllysine-residue acetyltransferase] S-acetyldihydrolipoyllysine (R02569, EC 2.3.1.12). Catalysed by pyruvate dehydrogenase E2 component (dihydrolipoyllysine-residue acetyltransferase): SYNW0671.
  Alternative to steps 1-3: Pyruvate => Acetyl-CoA. Pyruvate + CoA + NAD+ <=> Acetyl-CoA + CO2 + NADH + H+ (R00209, EC 1.2.1.104). Catalysed by pyruvate dehydrogenase E1 component subunit alpha: pdhA; pyruvate dehydrogenase E1 component subunit beta: pdhB; dihydrolipoyl dehydrogenase: lpdA (SYNW1630); pyruvate dehydrogenase E2 component (dihydrolipoyllysine-residue acetyltransferase): SYNW0671.
(4) Enzyme N6-(dihydrolipoyl)lysine <=> Enzyme N6-(lipoyl)lysine. Enzyme N6-(dihydrolipoyl)lysine + NAD+ <=> Enzyme N6-(lipoyl)lysine + NADH + H+ (R07618, EC 1.8.1.4). Catalysed by dihydrolipoyl dehydrogenase: lpdA.

[Glycolysis (Embden-Meyerhof pathway), glucose => pyruvate (module M00001, partly present)]
(1) alpha-D-Glucose => alpha-D-Glucose 6-phosphate. ATP + alpha-D-Glucose <=> ADP + alpha-D-Glucose 6-phosphate (R01786, EC 2.7.1.2). Catalysed by glucokinase: SYNW1480; glucokinase: SYNW1487.
(2) alpha-D-Glucose 6-phosphate <=> D-Fructose 6-phosphate (R13199, EC 5.3.1.9). Catalysed by glucose-6-phosphate isomerase: pgi (SYNW1256).
(3) D-Fructose 6-phosphate => D-Fructose 1,6-bisphosphate. Reaction R00756 or R05805. No gene is listed for this step.
(4) D-Fructose 1,6-bisphosphate <=> Glycerone phosphate + D-Glyceraldehyde 3-phosphate (R01068, EC 4.1.2.13). Catalysed by fructose-bisphosphate aldolase, class II: cbbA (SYNW0791).
(5) Glycerone phosphate <=> D-Glyceraldehyde 3-phosphate. Reaction R01015 (tpiA), as in step 1 of module M00002.
(6) D-Glyceraldehyde 3-phosphate <=> 3-Phospho-D-glyceroyl phosphate. Reaction R01061 (gap2), as in step 2 of module M00002. Alternatively: Reaction R01063 (gap2), as in step 2 of module M00002.
(7) 3-Phospho-D-glyceroyl phosphate <=> 3-Phospho-D-glycerate. Reaction R01512 (pgk), as in step 3 of module M00002.
(8) 3-Phospho-D-glycerate <=> 2-Phospho-D-glycerate. Reaction R01518 (pgmI), as in step 4 of module M00002.
(9) 2-Phospho-D-glycerate <=> Phosphoenolpyruvate. Reaction R00658 (eno), as in step 5 of module M00002.
(10) Phosphoenolpyruvate => Pyruvate. Reaction R00200 (pykF), as in step 6 of module M00002.

[Further reactions]
  D-Fructose 1,6-bisphosphate => D-Fructose 6-phosphate. D-Fructose 1,6-bisphosphate + H2O <=> D-Fructose 6-phosphate + Orthophosphate (R00762, EC 3.1.3.11). Catalysed by fructose-1,6-bisphosphatase II / sedoheptulose-1,7-bisphosphatase: glpX (SYNW1116).
  beta-D-Glucose => beta-D-Glucose 6-phosphate. ATP + beta-D-Glucose <=> ADP + beta-D-Glucose 6-phosphate (R01600, EC 2.7.1.2). Catalysed by glucokinase: SYNW1480; glucokinase: SYNW1487.
  alpha-D-Glucose 6-phosphate <=> beta-D-Glucose 6-phosphate (R02739, EC 5.3.1.9). Catalysed by glucose-6-phosphate isomerase: pgi.
  alpha-D-Glucose 6-phosphate <=> beta-D-Fructose 6-phosphate (R02740, EC 5.3.1.9). Catalysed by glucose-6-phosphate isomerase: pgi.
  Acetate => Acetyl-CoA. ATP + Acetate + CoA <=> AMP + Diphosphate + Acetyl-CoA (R00235, EC 6.2.1.1). Catalysed by acetyl-CoA synthetase: acs (SYNW1013).
  Acetaldehyde <=> Acetate. Acetaldehyde + NAD+ + H2O <=> Acetate + NADH + H+ (R00710, EC 1.2.1.3). Catalysed by aldehyde dehydrogenase (NAD+): SYNW1956.
  D-Glucose 1-phosphate <=> alpha-D-Glucose 6-phosphate (R00959, EC 5.4.2.2). Catalysed by phosphoglucomutase: pgm (SYNW2154).

[Compounds on the reference map, across all species]
Pyruvate; Acetyl-CoA; D-Glucose; Acetate; Oxaloacetate; Thiamin diphosphate; Phosphoenolpyruvate; Acetaldehyde; D-Fructose 6-phosphate; D-Glucose 1-phosphate; Glycerone phosphate; D-Glyceraldehyde 3-phosphate; (S)-Lactate; 3-Phospho-D-glycerate; beta-D-Glucose; 3-Phospho-D-glyceroyl phosphate; alpha-D-Glucose; D-Fructose 1,6-bisphosphate; Ethanol; 2-Phospho-D-glycerate; alpha-D-Glucose 6-phosphate; 2,3-Bisphospho-D-glycerate; beta-D-Glucose 6-phosphate; Salicin; 2-(alpha-Hydroxyethyl)thiamine diphosphate; Arbutin; Arbutin 6-phosphate; Salicin 6-phosphate; Enzyme N6-(lipoyl)lysine; Enzyme N6-(dihydrolipoyl)lysine; [Dihydrolipoyllysine-residue acetyltransferase] S-acetyldihydrolipoyllysine

[Modules complete in this genome]
  Glycolysis, core module involving three-carbon compounds (M00002)
  Pyruvate oxidation, pyruvate => acetyl-CoA (M00307)

[Related pathways]
  Citrate cycle (TCA cycle); Pentose phosphate pathway; Starch and sucrose metabolism; Pyruvate metabolism; Propanoate metabolism; Carbon fixation by Calvin cycle
